LPS lipid A biosynthesis in Tenacibaculum todarodis

Class: Bacterial outer membrane biogenesis. Proteins placed by automatic annotation (unreviewed entries).

Member: UDP-3-O-(3-hydroxymyristoyl)glucosamine N-acyltransferase (EC 2.3.1.191). Genes: lpxD (LPB136_03300, A0A1L3JH30), lpxD (LPB136_05805, A0A1L3JIH3)
  a UDP-3-O-[(3R)-3-hydroxyacyl]-alpha-D-glucosamine + a (3R)-hydroxyacyl-[ACP] = a UDP-2-N,3-O-bis[(3R)-3-hydroxyacyl]-alpha-D-glucosamine + holo-[ACP] + H(+) [RHEA:53836]
